Streptomyces lividans TK24 (jmcamza/biotech-strains-gems): Alanine and Aspartate Metabolism
Organism: Streptomyces lividans TK24
6 reactions and 9 genes.
The model file names no subsystems; reactions are grouped by the subsystem or pathway that their identifiers have in BiGG, VMH, KEGG or MetaCyc, so a group may be only a fragment of its pathway.

1. Alanine racemase, EC 5.1.1.1
   L-Alanine <-> D-Alanine  (cytosol)
   Genes: WP_011029835.1

2. L-alanine transaminase, EC 2.6.1.2
   2-Oxoglutarate + L-Alanine <-> L-Glutamate + Pyruvate  (cytosol)
   Genes: WP_003972705.1 or WP_003973081.1 or WP_003973841.1

3. Aspartate transaminase, EC 2.6.1.1
   2-Oxoglutarate + L-Aspartate <-> L-Glutamate + Oxaloacetate  (cytosol)
   Genes: WP_003972705.1 or WP_003973081.1 or WP_003973841.1 or WP_003974318.1 or WP_003976957.1 or WP_079021103.1

4. E L-alanine-alpha-keto acid aminotransferase, EC 2.6.1.12
   L-Alanine + Oxaloacetate <-> L-Aspartate + Pyruvate  (cytosol)
   Genes: WP_003976957.1

5. Asparagine synthase (glutamine-hydrolysing), EC 6.3.5.4
   L-Aspartate + ATP + L-Glutamine + H2O -> AMP + L-Asparagine + L-Glutamate + H+ + Diphosphate  (cytosol)
   Genes: WP_003978479.1

6. L-aspartate oxidase, EC 1.4.3.2
   L-Aspartate + H2O + O2 -> Hydrogen peroxide + Ammonium + Oxaloacetate  (cytosol)
   Genes: WP_003975451.1